One subsystem of EMBL GEMs Sphingomonas pituitosa NBRC 102491, a genome-scale metabolic model of Sphingomonas pituitosa NBRC 102491: 22 reactions and 29 genes.
The model file names no subsystems; reactions are grouped by the subsystem or pathway that their identifiers have in BiGG, VMH, KEGG or MetaCyc, so a group may be only a fragment of its pathway.

1. Calcium transport via ABC system, EC 3.6.3.8
   ATP [cytosol] + H2O [cytosol] + Calcium [extracellular space] → ADP [cytosol] + Calcium [cytosol] + H+ [cytosol] + Phosphate [cytosol]
   Genes: WP_066727163.1

2. Cytochrome oxidase bd (ubiquinol-8: 2 protons)
   2 H+ [cytosol] + 0.5 O2 [cytosol] + Ubiquinol-8 [cytosol] → H2O [cytosol] + Ubiquinone-8 [cytosol] + 2 H+ [extracellular space]
   Genes: WP_066723324.1 and WP_066723326.1

3. Cytochrome oxidase bd (ubiquinol-8: 2 protons) (periplasm)
   2 H+ [cytosol] + 0.5 O2 [cytosol] + Ubiquinol-8 [cytosol] → H2O [cytosol] + Ubiquinone-8 [cytosol] + 2 H+ [periplasm]
   Genes: WP_066723324.1 and WP_066723326.1

4. Cytochrome oxidase bo3 (ubiquinol-8: 2.5 protons)
   2.5 H+ [cytosol] + 0.5 O2 [cytosol] + Ubiquinol-8 [cytosol] → H2O [cytosol] + Ubiquinone-8 [cytosol] + 2.5 H+ [extracellular space]
   Genes: WP_066717969.1 and WP_066717972.1 and WP_066717974.1 and WP_066718886.1

5. Cytochrome oxidase bo3 (ubiquinol-8: 4 protons) (periplasm)
   4 H+ [cytosol] + 0.5 O2 [cytosol] + Ubiquinol-8 [cytosol] → H2O [cytosol] + Ubiquinone-8 [cytosol] + 4 H+ [periplasm]
   Genes: (WP_066717969.1 and WP_066717972.1 and WP_066717974.1 and WP_066718886.1) or (WP_066717969.1 and WP_066717972.1 and WP_066717974.1 and WP_066726851.1) or (WP_066717972.1 and WP_066717974.1 and WP_066718886.1 and WP_066726853.1)

6. Dimethyl sulfoxide reductase (Demethylmenaquinol 8)
   2-Demethylmenaquinol 8 [cytosol] + Dimethyl sulfoxide [extracellular space] → 2-Demethylmenaquinone 8 [cytosol] + Dimethyl sulfide [extracellular space] + H2O [extracellular space]

7. Glycerol-3-phosphate dehydrogenase (ubiquinone-8)
   Glycerol 3-phosphate + Ubiquinone-8 → Dihydroxyacetone phosphate + Ubiquinol-8  (cytosol)
   Genes: WP_084253426.1

8. Glucose dehydrogenase (ubiquinone-8 as acceptor)
   Ubiquinone-8 [cytosol] + D-Glucose [extracellular space] + H2O [extracellular space] → Ubiquinol-8 [cytosol] + D-Gluconate [extracellular space] + H+ [extracellular space]
   Genes: WP_066725001.1

9. Glucose dehydrogenase (ubiquinone-8 as acceptor) (periplasm)
   Ubiquinone-8 [cytosol] + D-Glucose [periplasm] + H2O [periplasm] → Ubiquinol-8 [cytosol] + D-Gluconate [periplasm] + H+ [periplasm]
   Genes: WP_066724670.1 or WP_066725001.1 or WP_066725428.1

10. NADH dehydrogenase (ubiquinone-8 )
   H+ + NADH + Ubiquinone-8 → NAD+ + Ubiquinol-8  (cytosol)
   Genes: WP_066718210.1

11. NADPH Quinone Reductase (Ubiquinone-8)
   H+ + NADPH + Ubiquinone-8 → NADP+ + Ubiquinol-8  (cytosol)
   Genes: WP_066720082.1

12. NAD transhydrogenase, EC 1.6.1.3
   NAD+ + NADPH → NADH + NADP+  (cytosol)
   Genes: WP_066726654.1 and WP_066726658.1

13. Nitrite Reductase (NADH), EC 1.7.1.4
   5 H+ + 3 NADH + Nitrite → 2 H2O + 3 NAD+ + Ammonium  (cytosol)
   Genes: WP_066723817.1 and WP_066723820.1

14. QRr
   H+ + NADPH + Ubiquinone → NADP+ + Ubiquinol  (cytosol)
   Genes: WP_066726088.1

15. NAD(P) transhydrogenase, EC 1.6.1.1
   NADH [cytosol] + NADP+ [cytosol] + 2 H+ [extracellular space] → 2 H+ [cytosol] + NAD+ [cytosol] + NADPH [cytosol]
   Genes: WP_066726654.1 and WP_066726658.1

16. NAD(P) transhydrogenase (periplasm), EC 1.6.1.1
   NADH [cytosol] + NADP+ [cytosol] + 2 H+ [periplasm] → 2 H+ [cytosol] + NAD+ [cytosol] + NADPH [cytosol]
   Genes: WP_066726654.1 and WP_066726658.1

17. Thioredoxin reductase (NADPH), EC 1.8.1.9
   H+ + NADPH + Oxidized thioredoxin → NADP+ + Reduced thioredoxin  (cytosol)
   Genes: WP_066717118.1 or WP_066718592.1 or WP_066722261.1 or (WP_066718465.1 and WP_066718592.1)

18. CYO1a
   2 H+ [cytosol] + 2 Ferricytochrome c [cytosol] + Ubiquinol [cytosol] → 2 H+ [extracellular space] + 2 Ferrocytochrome c C42H53FeN8O6S2 [cytosol] + Ubiquinone [cytosol]

19. CYO1b
   0.5 O2 + 2 Ferrocytochrome c C42H53FeN8O6S2 → H2O + 2 Ferricytochrome c  (cytosol)
   Genes: WP_066724724.1 and WP_066724727.1 and WP_066724735.1 and WP_066724737.1

20. Cytochrome oxidase bd (menaquinol-8: 2 protons) (periplasm)
   2 H+ [cytosol] + Menaquinol 8 [cytosol] + 0.5 O2 [cytosol] → H2O [cytosol] + Menaquinone 8 [cytosol] + 2 H+ [periplasm]
   Genes: WP_066723324.1 and WP_066723326.1

21. NADH dehydrogenase (menaquinone-8 & 0 protons)
   H+ + Menaquinone 8 + NADH → Menaquinol 8 + NAD+  (cytosol)
   Genes: WP_066722234.1

22. NADPH Quinone Reductase (Menaquinone-8)
   H+ + Menaquinone 8 + NADPH → Menaquinol 8 + NADP+  (cytosol)
   Genes: WP_066722234.1

Genes: WP_066727163.1, WP_066724724.1, WP_066724727.1, WP_066724735.1, WP_066724737.1, WP_066723324.1, WP_066723326.1, WP_066717969.1, WP_066717972.1, WP_066717974.1, WP_066718886.1, WP_066726851.1, WP_066726853.1, WP_084253426.1, WP_066725001.1, WP_066724670.1, WP_066725428.1, WP_066722234.1, WP_066718210.1, WP_066720082.1, WP_066726654.1, WP_066726658.1, WP_066723817.1, WP_066723820.1, WP_066726088.1, WP_066717118.1, WP_066718592.1, WP_066722261.1, WP_066718465.1

Subsystem: Oxidative Phosphorylation